Organism: Cryptobacterium curtum DSM 15641, genome GCF_000023845.1 (Actinomycetota); 11 of 11 orthologous groups of one pathway present.

- MurA, UDP-N-acetylglucosamine enolpyruvyl transferase (COG0766; EC 2.5.1.7): CCUR_RS06090 (WP_015778773.1, 425 aa)
  phosphoenolpyruvate + UDP-N-acetyl-alpha-D-glucosamine = UDP-N-acetyl-3-O-(1-carboxyvinyl)-alpha-D-glucosamine + phosphate
- MurB, UDP-N-acetylmuramate dehydrogenase (COG0812; 1.3.1.98): CCUR_RS03045 (WP_012803019.1, 306 aa)
  UDP-N-acetyl-alpha-D-muramate + NADP(+) = UDP-N-acetyl-3-O-(1-carboxyvinyl)-alpha-D-glucosamine + NADPH + H(+)
- MurC, UDP-N-acetylmuramate-alanine ligase (COG0773; EC 6.3.2.8): CCUR_RS04680 (WP_012803330.1, 471 aa)
  UDP-N-acetyl-alpha-D-muramate + L-alanine + ATP = UDP-N-acetyl-alpha-D-muramoyl-L-alanine + ADP + phosphate + H(+)
- MurD, UDP-N-acetylmuramoylalanine-D-glutamate ligase (COG0771; EC 6.3.2.9): CCUR_RS04695 (WP_012803333.1, 541 aa)
  UDP-N-acetyl-alpha-D-muramoyl-L-alanine + D-glutamate + ATP = UDP-N-acetyl-alpha-D-muramoyl-L-alanyl-D-glutamate + ADP + phosphate + H(+)
- MurE, UDP-N-acetylmuramyl tripeptide synthase (COG0769; EC 6.3.2.13): CCUR_RS04710 (WP_012803336.1, 494 aa)
  UDP-N-acetyl-alpha-D-muramoyl-L-alanyl-D-glutamate + meso-2,6-diaminopimelate + ATP = UDP-N-acetyl-alpha-D-muramoyl-L-alanyl-gamma-D-glutamyl-meso-2,6-diaminopimelate + ADP + phosphate + H(+)
- MurF, UDP-N-acetylmuramyl pentapeptide synthase (COG0770; EC 6.3.2.10): CCUR_RS04705 (WP_012803335.1, 485 aa)
  UDP-N-acetyl-alpha-D-muramoyl-L-alanyl-gamma-D-glutamyl-L-lysine + D-alanyl-D-alanine + ATP = UDP-N-acetyl-alpha-D-muramoyl-L-alanyl-gamma-D-glutamyl-L-lysyl-D-alanyl-D-alanine + ADP + phosphate + H(+)
- Rfe, UDP-N-acetylmuramyl pentapeptide phosphotransferase/UDP-N-acetylglucosamine-1-phosphate transferase (COG0472; EC 2.7.8.13): CCUR_RS04700 (WP_012803334.1, 348 aa)
  UDP-N-acetyl-alpha-D-muramoyl-L-alanyl-gamma-D-glutamyl-L-lysyl-D-alanyl-D-alanine + di-trans,octa-cis-undecaprenyl phosphate = Mur2Ac(oyl-L-Ala-gamma-D-Glu-L-Lys-D-Ala-D-Ala)-di-trans,octa-cis-undecaprenyl diphosphate + UMP
- MurG, UDP-N-acetylglucosamine:LPS N-acetylglucosamine transferase (COG0707; EC 2.4.1.227): CCUR_RS04685 (WP_012803331.1, 366 aa), CCUR_RS04930 (WP_012803375.1, 561 aa)
  Mur2Ac(oyl-L-Ala-gamma-D-Glu-L-Lys-D-Ala-D-Ala)-di-trans,octa-cis-undecaprenyl diphosphate + UDP-N-acetyl-alpha-D-glucosamine = beta-D-GlcNAc-(1->4)-Mur2Ac(oyl-L-Ala-gamma-D-Glu-L-Lys-D-Ala-D-Ala)-di-trans,octa-cis-undecaprenyl diphosphate + UDP + H(+)
- MurI, Glutamate racemase (COG0796; EC 5.1.1.3): CCUR_RS03305 (WP_012803065.1, 264 aa)
  L-glutamate = D-glutamate
- DdlA, D-alanine-D-alanine ligase (COG1181; EC 6.3.2.4): CCUR_RS01730 (WP_012802763.1, 327 aa), CCUR_RS07015 (WP_015778947.1, 313 aa)
  2 D-alanine + ATP = D-alanyl-D-alanine + ADP + phosphate + H(+)
- Alr, Alanine racemase (COG0787; EC 5.1.1.1): CCUR_RS00735 (WP_012802572.1, 421 aa)
  L-alanine = D-alanine

Pathway or system: Mureine biosynthesis.
